Organism: Parasitella parasitica. Proteins placed by automatic annotation (unreviewed entries).

Sub-pathway: 5-amino-1-(5-phospho-D-ribosyl)imidazole from N(2)-formyl-N(1)-(5-phospho-D-ribosyl)glycinamide
Step 1 of 2: phosphoribosylformylglycinamidine synthase (EC 6.3.5.3). Genes: PARPA_05720.1 scaffold 19499 (A0A0B7N0J0)
  N(2)-formyl-N(1)-(5-phospho-beta-D-ribosyl)glycinamide + L-glutamine + ATP + H2O = 2-formamido-N(1)-(5-O-phospho-beta-D-ribosyl)acetamidine + L-glutamate + ADP + phosphate + H(+) [RHEA:17129]
Step 2 of 2: phosphoribosylformylglycinamidine cyclo-ligase (EC 6.3.3.1); phosphoribosylamine--glycine ligase (EC 6.3.4.13). Genes: PARPA_01638.1 scaffold 1359 (A0A0B7MT94)
  2-formamido-N(1)-(5-O-phospho-beta-D-ribosyl)acetamidine + ATP = 5-amino-1-(5-phospho-beta-D-ribosyl)imidazole + ADP + phosphate + H(+) [RHEA:23032]
  5-phospho-beta-D-ribosylamine + glycine + ATP = N(1)-(5-phospho-beta-D-ribosyl)glycinamide + ADP + phosphate + H(+) [RHEA:17453]

Sub-pathway: 5-amino-1-(5-phospho-D-ribosyl)imidazole-4-carboxylate from 5-amino-1-(5-phospho-D-ribosyl)imidazole (carboxylase route)
Step 1 of 1: phosphoribosylaminoimidazole carboxylase (EC 4.1.1.21). Genes: PARPA_06562.1 scaffold 22734 (A0A0B7N2S2)
  5-amino-1-(5-phospho-D-ribosyl)imidazole-4-carboxylate + H(+) = 5-amino-1-(5-phospho-beta-D-ribosyl)imidazole + CO2 [RHEA:10792]

Sub-pathway: 5-amino-1-(5-phospho-D-ribosyl)imidazole-4-carboxamide from 5-amino-1-(5-phospho-D-ribosyl)imidazole-4-carboxylate
Step 2 of 2: adenylosuccinate lyase (EC 4.3.2.2). Genes: PARPA_09894.1 scaffold 39137 (A0A0B7NAX5)
  N(6)-(1,2-dicarboxyethyl)-AMP = fumarate + AMP [RHEA:16853]
  (2S)-2-[5-amino-1-(5-phospho-beta-D-ribosyl)imidazole-4-carboxamido]succinate = 5-amino-1-(5-phospho-beta-D-ribosyl)imidazole-4-carboxamide + fumarate [RHEA:23920]

Sub-pathway: IMP from 5-formamido-1-(5-phospho-D-ribosyl)imidazole-4-carboxamide
Step 1 of 1: IMP cyclohydrolase (EC 3.5.4.10); phosphoribosylaminoimidazolecarboxamide formyltransferase (EC 2.1.2.3). Genes: PARPA_13327.1 scaffold 46779 (A0A0B7NU35)
  IMP + H2O = 5-formamido-1-(5-phospho-D-ribosyl)imidazole-4-carboxamide [RHEA:18445]
  (6R)-10-formyltetrahydrofolate + 5-amino-1-(5-phospho-beta-D-ribosyl)imidazole-4-carboxamide = 5-formamido-1-(5-phospho-D-ribosyl)imidazole-4-carboxamide + (6S)-5,6,7,8-tetrahydrofolate [RHEA:22192]

Sub-pathway: N(1)-(5-phospho-D-ribosyl)glycinamide from 5-phospho-alpha-D-ribose 1-diphosphate
Step 1 of 2: amidophosphoribosyltransferase (EC 2.4.2.14). Genes: PARPA_04729.1 scaffold 15639 (A0A0B7N651), PARPA_14157.1 scaffold 48262 (A0A0B7NW57)
  5-phospho-beta-D-ribosylamine + L-glutamate + diphosphate = 5-phospho-alpha-D-ribose 1-diphosphate + L-glutamine + H2O [RHEA:14905]

Not placed at a step:
Other members. Genes: PARPA_13763.1 scaffold 47024 (A0A0B7NW06)

Pathway: IMP biosynthesis via de novo pathway (purine metabolism) in Parasitella parasitica.
